# Lipid metabolism > sphingolipid biosynthesis > serine C-palmitoyltransferase regulator (ORM)

Organism: Setaria italica
Source: MapMan bin assignment (PLAZA 5.0)

Genes assigned to this bin (3):
- Seita.1G269600
- Seita.2G124100
- Seita.7G202200

Identifier: 5.4.2
Parent bin: Lipid metabolism > sphingolipid biosynthesis
